FAD biosynthesis in Dellaglioa algida DSM 15638

Class: Cofactor biosynthesis. Proteins placed by automatic annotation (unreviewed entries).

Sub-pathway: FAD from FMN
Step 1 of 1: FAD synthase (EC 2.7.7.2); riboflavin kinase (EC 2.7.1.26). Genes: FC66_GL000300 (A0A0R1HSI2)
  FMN + ATP + H(+) = FAD + diphosphate [RHEA:17237]
  riboflavin + ATP = FMN + ADP + H(+) [RHEA:14357]
